# Coenzyme metabolism > coenzyme A biosynthesis > dephospho-coenzyme A kinase

Organism: Miscanthus sinensis
Source: MapMan bin assignment (PLAZA 5.0)

Genes assigned to this bin (6):
Misin07G300200, Misin02G314300, MisinT405100, Misin06G145200, Misin05G152800, Misin13G117200

Identifier: 7.4.6
Parent bin: Coenzyme metabolism > coenzyme A biosynthesis
